A KEGG organism pathway
Organism: Couchioplanes caeruleus (Prokaryotes > Bacteria > Actinomycetota > Couchioplanes)
Derived from the reference map by orthology, which does not show that the pathway is active here.

## Reaction sequence 1
1) Acetyl-CoA <=> Acetyl phosphate. Acetyl-CoA + Orthophosphate <=> CoA + Acetyl phosphate (R00230, EC 2.3.1.8). Catalysed by phosphate acetyltransferase: pta (COUCH_06605).
2) Acetyl phosphate <=> Acetate. ATP + Acetate <=> ADP + Acetyl phosphate (R00315, EC 2.7.2.1). Catalysed by acetate kinase: COUCH_06600.

## Further reactions
* L-Glutamate => 2-Oxoglutarate. L-Glutamate + NAD+ + H2O <=> 2-Oxoglutarate + Ammonia + NADH + H+ (R00243, EC 1.4.1.2). Catalysed by glutamate dehydrogenase: COUCH_07370.
* L-Alanine <=> Pyruvate. L-Alanine + NAD+ + H2O <=> Pyruvate + Ammonia + NADH + H+ (R00396, EC 1.4.1.1). Catalysed by alanine dehydrogenase: ald (COUCH_14050).

This pathway is Taurine and hypotaurine metabolism - Couchioplanes caeruleus.
KEGG pathway ccaz00430
Class: Metabolism > Metabolism of other amino acids

## Modules complete in this genome
* Phosphate acetyltransferase-acetate kinase pathway, acetyl-CoA => acetate (M00579)
